UDP-alpha-D-xylose biosynthesis in Nocardioides immobilis

Class: Nucleotide-sugar biosynthesis. Proteins placed by automatic annotation (unreviewed entries).

Other members. Genes: D0Z08_29275 (A0A417XSR4)
